RNA biosynthesis > RNA polymerase II-dependent transcription > MEDIATOR transcription co-activator complex > middle module > MED4 component
Ostreococcus lucimarinus, MapMan bin assignment (Mercator4 X4, Ensembl Plants 39)

Identifier: 15.3.6.2.1
Parent bin: RNA biosynthesis > RNA polymerase II-dependent transcription > MEDIATOR transcription co-activator complex > middle module

Genes assigned to this bin (1):
- OSTLU_28716 (predicted protein)
